# Nucleotide metabolism > purines > GMP biosynthesis > AMP deaminase activities > N6-methylated-AMP deaminase (MAPDA/ADAL)

Organism: Beta vulgaris subsp. vulgaris
Source: MapMan bin assignment (MapMan store resource 534)

Genes assigned to this bin (1):
- bv8_200370_jmpm

Identifier: 6.1.2.1.2
Parent bin: Nucleotide metabolism > purines > GMP biosynthesis > AMP deaminase activities
